Cell wall organisation > sporopollenin > exine wall formation > primexine deposition factor (NPU)
Actinidia chinensis, MapMan bin assignment (PLAZA 5.0)

Identifier: 21.8.3.3
Parent bin: Cell wall organisation > sporopollenin > exine wall formation

Genes assigned to this bin (1):
- Actinidia20787
